Hypericibacter-adhaerens (paromita98/RECONSTRUCTION-OF-GENOME-SCALE-METABOLIC-MODEL): 3,8-divinyl-chlorophyllide a biosynthesis III (aerobic, light independent)
Organism: Hypericibacter adhaerens
10 reactions and 3 genes.

1. Uroporphyrinogen-III carboxy-lyase (rxn02288_c0), EC 4.1.1.37
   4 H+ + UroporphyrinogenIII => 4 CO2 + CoproporphyrinogenIII  (cytosol)
   Genes: NZ_CP042582_1_5593018_5594043

2. Coproporphyrinogen:oxygen oxidoreductase(decarboxylating) (rxn02303_c0), EC 1.3.3.3
   2 H+ + O2 + CoproporphyrinogenIII => 2 H2O + 2 CO2 + ProtoporphyrinogenIX  (cytosol)
   Genes: NZ_CP042582_1_1036661_1035795

3. Protoporphyrinogen-IX:oxygen oxidoreductase (rxn02304_c0), EC 1.3.3.4
   3 O2 + 2 ProtoporphyrinogenIX => 6 H2O + 2 Protoporphyrin  (cytosol)

4. Magnesium-protoporphyrin IX chelatase (rxn02733_c0), EC 6.6.1.1
   H2O + ATP + Protoporphyrin + Mg <=> Phosphate + 3 H+ + ADP + Mg-protoporphyrin IX  (cytosol)
   Genes: NZ_CP042582_1_4244418_4240705

5. S-adenosyl-L-methionine:magnesium-protoporphyrin-IX O-methyltransferase (rxn02959_c0), EC 2.1.1.11
   S-Adenosyl-L-methionine + Mg-protoporphyrin IX <=> S-Adenosyl-homocysteine + Mg-Protoporphyrin IX 13-monomethyl ester  (cytosol)

6. protoporphyrinogen oxidase (aerobic) (rxn09179_c0), EC 1.3.3.4
   1.5 O2 + ProtoporphyrinogenIX => 3 H2O + Protoporphyrin  (cytosol)

7. protoporphyrinogen oxidase (anaerobic) (rxn09180_c0), EC 1.3.3.4
   3 Fumarate + ProtoporphyrinogenIX => 3 Succinate + Protoporphyrin  (cytosol)

8. coproporphyrinogen oxidase (rxn12220_c0), EC 1.3.3.3
   2 H+ + 2 O2 + CoproporphyrinogenIII => 2 CO2 + 2 H2O2 + ProtoporphyrinogenIX  (cytosol)
   Genes: NZ_CP042582_1_1036661_1035795

9. Uroporphyrinogen I carboxy-lyase (rxn03384_c0), EC 4.1.1.37
   4 H+ + UroporphyrinogenI => 4 CO2 + CoproporphyrinogenI  (cytosol)
   Genes: NZ_CP042582_1_5593018_5594043

10. ATP-dependent ferredoxin:protochlorophyllide-a 7,8-oxidoreductase (rxn04160_c0), EC 1.3.7.7
   2 H2O + 2 ATP + 2 Reducedferredoxin + Protochlorophyllide => 2 Phosphate + 2 ADP + Chlorophyllide + 2 Oxidizedferredoxin  (cytosol)

Genes: NZ_CP042582_1_5593018_5594043, NZ_CP042582_1_1036661_1035795, NZ_CP042582_1_4244418_4240705